Pathway: Monobactam biosynthesis - Teredinibacter turnerae
KEGG pathway ttu00261
Organism: Teredinibacter turnerae (Prokaryotes > Bacteria > other Gammaproteobacteria > Teredinibacter)
Projected from a reference pathway through KEGG orthologs, so not all of it need apply to this organism.
Class: Metabolism > Biosynthesis of other secondary metabolites

[Reactions]
  L-4-Hydroxyphenylglycine + L-Arginine + L-Serine => Nocardicin G. 5 ATP + 3 L-4-Hydroxyphenylglycine + L-Arginine + L-Serine + H2O <=> 5 AMP + 5 Diphosphate + Nocardicin G + L-4-Hydroxyphenylglycyl-L-arginine (R10880). Catalysed by MbtH protein: TERTU_2283, TERTU_4066.
  L-Aspartate => 4-Phospho-L-aspartate. ATP + L-Aspartate <=> ADP + 4-Phospho-L-aspartate (R00480, EC 2.7.2.4). Catalysed by aspartate kinase: TERTU_3379, TERTU_2810.
  Sulfate => Adenylyl sulfate. ATP + Sulfate <=> Diphosphate + Adenylyl sulfate (R00529, EC 2.7.7.4). Catalysed by bifunctional enzyme CysN/CysC: cysN_2 (TERTU_4319); sulfate adenylyltransferase subunit 1: cysN_1 (TERTU_1387); sulfate adenylyltransferase subunit 2: cysD_2 (TERTU_4320), cysD_1 (TERTU_1385).
  Pyruvate + L-Aspartate 4-semialdehyde => (2S,4S)-4-Hydroxy-2,3,4,5-tetrahydrodipicolinate. L-Aspartate 4-semialdehyde + Pyruvate <=> (2S,4S)-4-Hydroxy-2,3,4,5-tetrahydrodipicolinate + H2O (R10147, EC 4.3.3.7). Catalysed by 4-hydroxy-tetrahydrodipicolinate synthase: dapA (TERTU_0979).
  (2S,4S)-4-Hydroxy-2,3,4,5-tetrahydrodipicolinate => 2,3,4,5-Tetrahydrodipicolinate. 2,3,4,5-Tetrahydrodipicolinate + NAD+ + H2O <=> (2S,4S)-4-Hydroxy-2,3,4,5-tetrahydrodipicolinate + NADH + H+ (R04198, EC 1.17.1.8). Catalysed by 4-hydroxy-tetrahydrodipicolinate reductase: dapB (TERTU_3294).
  (2S,4S)-4-Hydroxy-2,3,4,5-tetrahydrodipicolinate => 2,3,4,5-Tetrahydrodipicolinate. 2,3,4,5-Tetrahydrodipicolinate + NADP+ + H2O <=> (2S,4S)-4-Hydroxy-2,3,4,5-tetrahydrodipicolinate + NADPH + H+ (R04199, EC 1.17.1.8). Catalysed by 4-hydroxy-tetrahydrodipicolinate reductase: dapB.
  (S)-4-Hydroxymandelate => 4-Hydroxyphenylglyoxylate. (S)-4-Hydroxymandelate + Oxygen <=> 4-Hydroxyphenylglyoxylate + Hydrogen peroxide (R06633, EC 1.1.3.46). Catalysed by 4-hydroxymandelate oxidase: TERTU_2554.

[Other genes on the map]
  asd (TERTU_2499): aspartate-semialdehyde dehydrogenase [K00133; EC 1.2.1.11]
